Nucleotide metabolism > purines > catabolism
Capsicum annuum, MapMan bin assignment (PLAZA 5.0)

Identifier: 6.1.5
Parent bin: Nucleotide metabolism > purines
Child terms with annotated genes: Nucleotide metabolism > purines > catabolism > 5'-nucleotidase (1); Nucleotide metabolism > purines > catabolism > ureidoglycolate amidohydrolase (1); Nucleotide metabolism > purines > catabolism > guanosine deaminase (GSDA) (1); Nucleotide metabolism > purines > catabolism > NSH1-NSH2 nucleoside hydrolase heterodimer (4); Nucleotide metabolism > purines > catabolism > xanthine dehydrogenase (XDH) (1); Nucleotide metabolism > purines > catabolism > urate oxidase (UOX) (1); Nucleotide metabolism > purines > catabolism > S-allantoin synthase (TTL) (1); Nucleotide metabolism > purines > catabolism > allantoinase (1); Nucleotide metabolism > purines > catabolism > allantoate amidohydrolase (AAH) (1); Nucleotide metabolism > purines > catabolism > ureidoglycine aminohydrolase (1)

Nucleotide metabolism > purines > catabolism > 5'-nucleotidase (1):
- CAN.G1226.21

Nucleotide metabolism > purines > catabolism > ureidoglycolate amidohydrolase (1):
- CAN.G1007.11

Nucleotide metabolism > purines > catabolism > guanosine deaminase (GSDA) (1):
CAN.G134.172

Nucleotide metabolism > purines > catabolism > NSH1-NSH2 nucleoside hydrolase heterodimer (4):
CAN.G1039.7 CAN.G397.35 CAN.G566.41 CAN.G85.4

Nucleotide metabolism > purines > catabolism > xanthine dehydrogenase (XDH) (1):
CAN.G327.12

Nucleotide metabolism > purines > catabolism > urate oxidase (UOX) (1):
- CAN.G143.25

Nucleotide metabolism > purines > catabolism > S-allantoin synthase (TTL) (1):
CAN.G1551.1

Nucleotide metabolism > purines > catabolism > allantoinase (1):
- CAN.G1164.15

Nucleotide metabolism > purines > catabolism > allantoate amidohydrolase (AAH) (1):
- CAN.G883.4

Nucleotide metabolism > purines > catabolism > ureidoglycine aminohydrolase (1):
CAN.G572.11
